One subsystem of EMBL GEMs Borrelia coriaceae Co53, a genome-scale metabolic model of Borrelia coriaceae Co53: 9 reactions and 3 genes.
The model file names no subsystems; reactions are grouped by the subsystem or pathway that their identifiers have in BiGG, VMH, KEGG or MetaCyc, so a group may be only a fragment of its pathway.

reaction | equation | compartment | EC | gene rule | PMID
Murein D,D-carboxypeptidase (murein5p3p) (periplasm) | H2O + Two linked disacharide pentapeptide and tripeptide murein units (uncrosslinked, middle of chain) → D-Alanine + Two linked disacharide tetrapeptide and tripeptide murein units (uncrosslinked, middle of chain) | periplasm | 3.4.16.4 | - | -
Murein polymerizing transglycosylase | 2 Undecaprenyl-diphospho-N-acetylmuramoyl-(N-acetylglucosamine)-L-ala-D-glu-meso-2,6-diaminopimeloyl-D-ala-D-ala [cytosol] → 2 H+ [cytosol] + 2 Undecaprenyl diphosphate [cytosol] + Two linked disacharide pentapeptide murein units (uncrosslinked, middle of chain) [periplasm] | several | - | WP_025407819.1 or WP_081725063.1 | -
Murein crosslinking transpeptidase 1A:(A2pm->D-ala) (periplasm) | Two linked disacharide pentapeptide murein units (uncrosslinked, middle of chain) → D-Alanine + Two disacharide linked murein units, pentapeptide crosslinked tetrapeptide (A2pm->D-ala) (middle of chain) | periplasm | - | WP_038459642.1 | -
Murein D,D-carboxypeptidase (murein5px4p) (periplasm) | H2O + Two disacharide linked murein units, pentapeptide crosslinked tetrapeptide (A2pm->D-ala) (middle of chain) → D-Alanine + Two disacharide linked murein units, tetrapeptide corsslinked tetrapeptide (A2pm->D-ala) (middle of chain) | periplasm | 3.4.16.4 | - | -
Murein crosslinking transpeptidase 1B:(A2pm->A2pm) (periplasm) | Two linked disacharide pentapeptide murein units (uncrosslinked, middle of chain) → D-Alanyl-D-alanine + Two disacharide linked murein units, pentapeptide corsslinked tripeptide (A2pm->A2pm) (middle of chain) | periplasm | - | WP_038459642.1 | -
Murein L,D-carboxypeptidase (murein5px3p) (periplasm) | H2O + Two disacharide linked murein units, pentapeptide corsslinked tripeptide (A2pm->A2pm) (middle of chain) → D-Alanyl-D-alanine + Two disacharide linked murein units, tripeptide crosslinked tripeptide (A2pm->A2pm) (middle of chain) | periplasm | 3.4.17.13 | - | -
Murein polymerizing transglycosylase 2 (three linked units) | Undecaprenyl-diphospho-N-acetylmuramoyl-(N-acetylglucosamine)-L-ala-D-glu-meso-2,6-diaminopimeloyl-D-ala-D-ala [cytosol] + Two linked disacharide pentapeptide murein units (uncrosslinked, middle of chain) [periplasm] → H+ [cytosol] + Undecaprenyl diphosphate [cytosol] + Three linked disacharide pentapeptide murein units (uncrosslinked, middle of chain) [periplasm] | several | - | - | -
Murein crosslinking transpeptidase 1A:(A2pm->D-ala) (periplasm) | Three linked disacharide pentapeptide murein units (uncrosslinked, middle of chain) → 2 D-Alanine + Three disacharide linked murein units (pentapeptide crosslinked tetrapeptide (A2pm->D-ala) tetrapeptide corsslinked tetrapeptide (A2pm->D-ala)) (middle of chain) | periplasm | - | WP_038459642.1 | -
Murein D,D-carboxypeptidase (murein5px4px4p) (periplasm) | H2O + Three disacharide linked murein units (pentapeptide crosslinked tetrapeptide (A2pm->D-ala) tetrapeptide corsslinked tetrapeptide (A2pm->D-ala)) (middle of chain) → D-Alanine + Three disacharide linked murein units (tetrapeptide crosslinked tetrapeptide (A2pm->D-ala) & tetrapeptide corsslinked tetrapeptide (A2pm->D-ala)) (middle of chain) | periplasm | 3.4.16.4 | - | -

Genes: WP_038459642.1, WP_025407819.1, WP_081725063.1

Subsystem: Murein Biosynthesis